Organism: Coniosporium apollinis CBS 100218. Proteins placed by automatic annotation (unreviewed entries).

Sub-pathway: (S)-3-hydroxy-3-methylglutaryl-CoA from 3-isovaleryl-CoA
Step 2 of 3: methylcrotonoyl-CoA carboxylase (EC 6.4.1.4). Genes: W97_02363 (R7YND8), W97_09216 (R7Z7M9)
  3-methylbut-2-enoyl-CoA + hydrogencarbonate + ATP = 3-methyl-(2E)-glutaconyl-CoA + ADP + phosphate + H(+) [RHEA:13589]

Not placed at a step:
Member: propionyl-CoA carboxylase (EC 6.4.1.3). Genes: W97_07880 (R7Z3A5)
  propanoyl-CoA + hydrogencarbonate + ATP = (S)-methylmalonyl-CoA + ADP + phosphate + H(+) [RHEA:23720]
  butanoyl-CoA + hydrogencarbonate + ATP = (2S)-ethylmalonyl-CoA + ADP + phosphate + H(+) [RHEA:59520]

Pathway: L-leucine degradation (amino-acid degradation) in Coniosporium apollinis CBS 100218.
